Organism: Oryza sativa Japonica Group. PlantSEED functional roles with their genes and reactions; genes were assigned by protein similarity to curated Arabidopsis enzymes.

Isopentenyl-diphosphate delta-isomerase (EC 5.3.3.2)
  genes: LOC_Os05g34180.1, LOC_Os07g36190.1
  Isopentenyldiphosphate <=> DMAPP
Geranyl-diphosphate synthase (EC 2.5.1.1)
  genes: LOC_Os01g50760.1, LOC_Os04g56230.1, LOC_Os01g50050.1, LOC_Os04g56210.1, LOC_Os05g46580.1, LOC_Os08g09370.1, LOC_Os06g46450.1
  Isopentenyldiphosphate + DMAPP => PPi + Geranyldiphosphate
Farnesyl-diphosphate synthase (EC 2.5.1.10)
  genes: LOC_Os01g50760.1, LOC_Os04g56230.1, LOC_Os01g50050.1, LOC_Os04g56210.1, LOC_Os05g46580.1
  Isopentenyldiphosphate + Geranyldiphosphate => PPi + Farnesyldiphosphate
Geranylgeranyl pyrophosphate synthetase (EC 2.5.1.29)
  genes: LOC_Os07g39270.1, LOC_Os01g14630.1, LOC_Os02g44780.1
  Isopentenyldiphosphate + Farnesyldiphosphate => PPi + Geranylgeranyl diphosphate

PlantSEED subsystem: Geranylgeranyldiphosphate biosynthesis.
Class: Cofactors
MetaCyc pathways covered: geranylgeranyl diphosphate biosynthesis; trans, trans-farnesyl diphosphate biosynthesis